(R)-pantothenate biosynthesis in Methyloprofundus sedimenti

Class: Cofactor biosynthesis. Proteins placed by automatic annotation (unreviewed entries).

Sub-pathway: (R)-pantoate from 3-methyl-2-oxobutanoate
Step 1 of 2: 3-methyl-2-oxobutanoate hydroxymethyltransferase (EC 2.1.2.11). Genes: panB (AU255_17155, A0A1V8M303)
  (6R)-5,10-methylene-5,6,7,8-tetrahydrofolate + 3-methyl-2-oxobutanoate + H2O = 2-dehydropantoate + (6S)-5,6,7,8-tetrahydrofolate [RHEA:11824]

Sub-pathway: beta-alanine from L-aspartate
Step 1 of 1: aspartate 1-decarboxylase (EC 4.1.1.11). Genes: panD (AU255_17145, A0A1V8M2W9)
  L-aspartate + H(+) = beta-alanine + CO2 [RHEA:19497]

Sub-pathway: (R)-pantothenate from (R)-pantoate and beta-alanine
Step 1 of 1: pantoate--beta-alanine ligase (AMP-forming) (EC 6.3.2.1). Genes: panC (AU255_17150, A0A1V8M2X8)
  (R)-pantoate + beta-alanine + ATP = (R)-pantothenate + AMP + diphosphate + H(+) [RHEA:10912]
